A KEGG organism pathway
Organism: Anopheles merus (Eukaryotes > Animals > Insects > Diptera)
The steps and any description are KEGG's general ones. This genome's genes are matched to them by orthology.
Only part of this genome's gene assignments is listed here.

## Reaction sequence 1
1) Pyruvate + Thiamin diphosphate => 2-(alpha-Hydroxyethyl)thiamine diphosphate. Pyruvate + Thiamin diphosphate <=> 2-(alpha-Hydroxyethyl)thiamine diphosphate + CO2 (R00014, EC 1.2.4.1). Catalysed by pyruvate dehydrogenase E1 component subunit alpha: 121587728, 121592383; pyruvate dehydrogenase E1 component subunit beta: Pdhb (121599822).
2) 2-(alpha-Hydroxyethyl)thiamine diphosphate + Enzyme N6-(lipoyl)lysine <=> [Dihydrolipoyllysine-residue acetyltransferase] S-acetyldihydrolipoyllysine + Thiamin diphosphate (R03270, EC 1.2.4.1). Catalysed by pyruvate dehydrogenase E1 component subunit alpha: 121587728, 121592383; pyruvate dehydrogenase E1 component subunit beta: Pdhb.
3) [Dihydrolipoyllysine-residue acetyltransferase] S-acetyldihydrolipoyllysine <=> Acetyl-CoA + Enzyme N6-(dihydrolipoyl)lysine. Acetyl-CoA + Enzyme N6-(dihydrolipoyl)lysine <=> CoA + [Dihydrolipoyllysine-residue acetyltransferase] S-acetyldihydrolipoyllysine (R02569, EC 2.3.1.12). Catalysed by pyruvate dehydrogenase E2 component (dihydrolipoyllysine-residue acetyltransferase): muc (121597846).
  Alternative to steps 1-3: Pyruvate => Acetyl-CoA. Pyruvate + CoA + NAD+ <=> Acetyl-CoA + CO2 + NADH + H+ (R00209, EC 1.2.1.104). Catalysed by pyruvate dehydrogenase E1 component subunit alpha: 121587728, 121592383; pyruvate dehydrogenase E1 component subunit beta: Pdhb; dihydrolipoyl dehydrogenase: 121600655; pyruvate dehydrogenase E2 component (dihydrolipoyllysine-residue acetyltransferase): muc.
4) Enzyme N6-(dihydrolipoyl)lysine <=> Enzyme N6-(lipoyl)lysine. Enzyme N6-(dihydrolipoyl)lysine + NAD+ <=> Enzyme N6-(lipoyl)lysine + NADH + H+ (R07618, EC 1.8.1.4). Catalysed by dihydrolipoyl dehydrogenase: 121600655.

## Further reactions
  (S)-Malate <=> Pyruvate + CO2. (S)-Malate + NADP+ <=> Pyruvate + CO2 + NADPH + H+ (R00216, EC 1.1.1.40). Catalysed by malate dehydrogenase (oxaloacetate-decarboxylating)(NADP+): Men-b (121588375).
  Oxaloacetate <=> (S)-Malate. (S)-Malate + NAD+ <=> Oxaloacetate + NADH + H+ (R00342, EC 1.1.1.37). Catalysed by malate dehydrogenase: Mdh1 (121597942); malate dehydrogenase: Mdh2 (121588796).
  Acetate <=> Acetyl adenylate. ATP + Acetate <=> Diphosphate + Acetyl adenylate (R00316, EC 6.2.1.1). Catalysed by acetyl-CoA synthetase: AcCoAS (121592408).
  Acetyl adenylate <=> Acetyl-CoA. Acetyl adenylate + CoA <=> AMP + Acetyl-CoA (R00236, EC 6.2.1.1). Catalysed by acetyl-CoA synthetase: AcCoAS.
  Acetyl-CoA => Acetoacetyl-CoA. 2 Acetyl-CoA <=> CoA + Acetoacetyl-CoA (R00238, EC 2.3.1.9). Catalysed by acetyl-CoA C-acetyltransferase: Acat2 (121588438).
  Pyruvate => Oxaloacetate. ATP + Pyruvate + HCO3- <=> ADP + Orthophosphate + Oxaloacetate (R00344, EC 6.4.1.1). Catalysed by pyruvate carboxylase: PCB (121593591).
  Oxaloacetate <=> Phosphoenolpyruvate. GTP + Oxaloacetate <=> GDP + Phosphoenolpyruvate + CO2 (R00431, EC 4.1.1.32). Catalysed by phosphoenolpyruvate carboxykinase (GTP): Pepck1 (121588815).
  Oxaloacetate <=> Phosphoenolpyruvate. ITP + Oxaloacetate <=> IDP + Phosphoenolpyruvate + CO2 (R00726, EC 4.1.1.32). Catalysed by phosphoenolpyruvate carboxykinase (GTP): Pepck1.
  (S)-Malate <=> Fumarate. (S)-Malate <=> Fumarate + H2O (R01082, EC 4.2.1.2). Catalysed by fumarate hydratase, class II: 121589174.
  (S)-Lactate <=> Pyruvate. (S)-Lactate + NAD+ <=> Pyruvate + NADH + H+ (R00703, EC 1.1.1.27). Catalysed by L-lactate dehydrogenase: 121593552.
  Ethanol <=> Acetaldehyde. Ethanol + NADP+ <=> Acetaldehyde + NADPH + H+ (R00746, EC 1.1.1.2). Catalysed by alcohol dehydrogenase (NADP+): 121591076.
  Acetaldehyde <=> Acetate. Acetaldehyde + NAD+ + H2O <=> Acetate + NADH + H+ (R00710, EC 1.2.1.3). Catalysed by aldehyde dehydrogenase (NAD+): Aldh (121588070), 121589578, 121596411; aldehyde dehydrogenase family 7 member A1: Aldh7A1 (121588383).
  Ethanol <=> Acetaldehyde. Ethanol + NAD+ <=> Acetaldehyde + NADH + H+ (R00754, EC 1.1.1.1). Catalysed by S-(hydroxymethyl)glutathione dehydrogenase / alcohol dehydrogenase: 121599355, 121602614.
  (R)-S-Lactoylglutathione => (R)-Lactate. (R)-S-Lactoylglutathione + H2O <=> Glutathione + (R)-Lactate (R01736, EC 3.1.2.6). Catalysed by hydroxyacylglutathione hydrolase: tzn (121596552).
  (R)-S-Lactoylglutathione <=> Methylglyoxal. (R)-S-Lactoylglutathione <=> Glutathione + Methylglyoxal (R02530, EC 4.4.1.5). Catalysed by lactoylglutathione lyase: Glo1 (121598849).

The pathway described above: Pyruvate metabolism - Anopheles merus
KEGG pathway amer00620
Class: Metabolism > Carbohydrate metabolism

## Modules complete in this genome
  Pyruvate oxidation, pyruvate => acetyl-CoA (M00307)
